Protoheme biosynthesis in Silvanigrella paludirubra

Class: Porphyrin-containing compound metabolism. Proteins placed by automatic annotation (unreviewed entries).

Sub-pathway: protoheme from protoporphyrin-IX
Step 1 of 1: protoporphyrin ferrochelatase (EC 4.98.1.1); coproporphyrin ferrochelatase (EC 4.99.1.9). Genes: hemH (GCL60_03290, A0A6N6VXB3)
  heme b + 2 H(+) = protoporphyrin IX + Fe(2+) [RHEA:22584]
  Fe-coproporphyrin III + 2 H(+) = coproporphyrin III + Fe(2+) [RHEA:49572]
